# Tryptophan metabolism - Jeotgalibacillus sp. 10bf12
KEGG pathway jeb00380
Organism: Jeotgalibacillus sp. 10bf12
The steps and any description are KEGG's general ones. This genome's genes are matched to them by orthology.
Only part of this genome's gene assignments is listed here.
Class: Metabolism > Amino acid metabolism

Reactions:
- 2-Oxoadipate => Glutaryl-CoA. 2-Oxoadipate + CoA + NAD+ <=> Glutaryl-CoA + CO2 + NADH + H+ (R01933, EC 1.2.1.-). Catalysed by dihydrolipoyl dehydrogenase: lpdA (DH10bf12_11220), lpdA (DH10bf12_13930).
